Pentose phosphate pathway in Niabella ginsenosidivorans

Class: Carbohydrate degradation. Proteins placed by automatic annotation (unreviewed entries).

Sub-pathway: D-ribose 5-phosphate from D-ribulose 5-phosphate (non-oxidative stage)
Step 1 of 1: ribose-5-phosphate isomerase (EC 5.3.1.6). Genes: rpiA (A8C56_00935, A0A1A9HZ26)
  aldehydo-D-ribose 5-phosphate = D-ribulose 5-phosphate [RHEA:14657]

Sub-pathway: D-ribulose 5-phosphate from D-glucose 6-phosphate (oxidative stage)
Step 1 of 3: glucose-6-phosphate dehydrogenase (NADP(+)) (EC 1.1.1.49); glucose-6-phosphate dehydrogenase [NAD(P)(+)] (EC 1.1.1.363). Genes: zwf (A8C56_17425, A0A1A9I4G5), zwf (A8C56_19120, A0A1A9I816)
  D-glucose 6-phosphate + NADP(+) = 6-phospho-D-glucono-1,5-lactone + NADPH + H(+) [RHEA:15841]
Step 2 of 3: 6-phosphogluconolactonase (EC 3.1.1.31). Genes: pgl (A8C56_19125, A0A1A9I5H6)
  6-phospho-D-glucono-1,5-lactone + H2O = 6-phospho-D-gluconate + H(+) [RHEA:12556]
Step 3 of 3: phosphogluconate dehydrogenase (NADP(+)-dependent, decarboxylating) (EC 1.1.1.44). Genes: A8C56_19115 (A0A1A9I7Z8), A8C56_22825 (A0A1A9IA56)
  6-phospho-D-gluconate + NADP(+) = D-ribulose 5-phosphate + CO2 + NADPH [RHEA:10116]
